Tetrahydrofolate interconversion in Desertihabitans brevis

Class: One-carbon metabolism. Proteins placed by automatic annotation (unreviewed entries).

Member: glycine hydroxymethyltransferase (EC 2.1.2.1). Genes: glyA (DT076_04420, A0A367YXN1)
  (6R)-5,10-methylene-5,6,7,8-tetrahydrofolate + glycine + H2O = (6S)-5,6,7,8-tetrahydrofolate + L-serine [RHEA:15481]
Member: methylenetetrahydrofolate reductase (NADH) (EC 1.5.1.54); methylenetetrahydrofolate reductase [NAD(P)H] (EC 1.5.1.20). Genes: metF (DT076_15055, A0A367YS05)
  (6S)-5-methyl-5,6,7,8-tetrahydrofolate + NAD(+) = (6R)-5,10-methylene-5,6,7,8-tetrahydrofolate + NADH + H(+) [RHEA:19821]
Member: methenyltetrahydrofolate cyclohydrolase (EC 3.5.4.9); methylenetetrahydrofolate dehydrogenase (NADP(+)) (EC 1.5.1.5). Genes: folD (DT076_13325, A0A367YVB0)
  (6R)-5,10-methenyltetrahydrofolate + H2O = (6R)-10-formyltetrahydrofolate + H(+) [RHEA:23700]
  (6R)-5,10-methylene-5,6,7,8-tetrahydrofolate + NADP(+) = (6R)-5,10-methenyltetrahydrofolate + NADPH [RHEA:22812]
